16bestgem Fucus serratus MALE: phospholipid remodeling (phosphatidylcholine, yeast)
Organism: Fucus serratus
3 reactions and 46 genes.

1. RXN-1641
   a phosphatidylcholine + a 1,2-diacyl-sn-glycerol => a triacyl-sn-glycerol + a 2-lysophosphatidylcholine  (cytosol)
   Genes: (F_serratus_M_contig544_15607_1 and F_serratus_M_contig544_15609_1) or (F_serratus_M_contig544_15606_1 and F_serratus_M_contig544_15608_1 and F_serratus_M_contig544_15611_1) or (F_serratus_M_contig544_15609_1) or (F_serratus_M_contig544_15607_1) or (F_serratus_M_contig7_18118_1) or (F_serratus_M_contig544_15606_1 and F_serratus_M_contig544_15608_1 and F_serratus_M_contig854_19940_1 and F_serratus_M_contig556_15825_1 and F_serratus_M_contig544_15611_1 and F_serratus_M_contig544_15607_1 and F_serratus_M_contig556_15826_1 and F_serratus_M_contig556_15824_1 and F_serratus_M_contig544_15609_1 and F_serratus_M_contig556_15828_1 and F_serratus_M_contig854_19941_1 and F_serratus_M_contig854_19942_1)

2. phospholipase A2 (RXN-15065)
   1,2-dipalmitoyl-sn-glycero-3-phosphocholine + H2O => 1-palmitoyl-sn-glycero-3-phosphocholine + palmitate + H+  (cytosol)
   Genes: (F_serratus_M_contig90_20399_1) or (F_serratus_M_contig317_10231_1) or (F_serratus_M_contig370_11760_1) or (F_serratus_M_contig110_939_1) or (F_serratus_M_contig707_18269_1) or (F_serratus_M_contig228_7126_1) or (F_serratus_M_contig2135_6631_1) or (F_serratus_M_contig704_18250_1) or (F_serratus_M_contig2135_6630_1 and F_serratus_M_contig2135_6629_1 and F_serratus_M_contig2156_6691_1 and F_serratus_M_contig266_8494_1 and F_serratus_M_contig2135_6631_1) or (F_serratus_M_contig134_2543_1 and F_serratus_M_contig1030_357_1 and F_serratus_M_contig317_10230_1 and F_serratus_M_contig317_10231_1 and F_serratus_M_contig134_2541_1) or (F_serratus_M_contig317_10230_1) or (F_serratus_M_contig888_20250_1) or (F_serratus_M_contig134_2543_1 and F_serratus_M_contig1030_357_1 and F_serratus_M_contig134_2541_1) or (F_serratus_M_contig1235_1786_1) or (F_serratus_M_contig4040_12551_1 and F_serratus_M_contig31_10024_1) or (F_serratus_M_contig2135_6629_1 and F_serratus_M_contig266_8494_1 and F_serratus_M_contig2135_6630_1 and F_serratus_M_contig2156_6691_1)

3. RXN-15066
   palmitoyl-CoA + 1-palmitoyl-sn-glycero-3-phosphocholine <=> 1,2-dipalmitoyl-sn-glycero-3-phosphocholine + coenzyme A  (cytosol)
   Genes: (F_serratus_M_contig1098_901_1) or (F_serratus_M_contig1397_2851_1) or (F_serratus_M_contig813_19547_1) or (F_serratus_M_contig185_5241_1) or (F_serratus_M_contig860_19994_1) or (F_serratus_M_contig749_18728_1) or (F_serratus_M_contig796_19249_1 and F_serratus_M_contig796_19247_1 and F_serratus_M_contig796_19248_1) or (F_serratus_M_contig2_5940_1) or (F_serratus_M_contig387_12131_1 and F_serratus_M_contig2987_9645_1 and F_serratus_M_contig161_4031_1)